Pathway: Ubiquinone and other terpenoid-quinone biosynthesis - Variovorax xiamenensis
KEGG pathway vaw00130
Organism: Variovorax xiamenensis (Prokaryotes > Bacteria > Betaproteobacteria > Variovorax)
Genes are placed on KEGG's reference pathway by orthology. The organism may not use every step.
Only part of this genome's gene assignments is listed here.
Class: Metabolism > Metabolism of cofactors and vitamins

Ubiquinone (UQ), also called coenzyme Q, and plastoquinone (PQ) are electron carriers in oxidative phosphorylation and photosynthesis, respectively. The quinoid nucleus of ubiquinone is derived from the shikimate pathway; 4-hydroxybenzoate is directly formed from chorismate in bacteria, while it can be formed from either chorismate or tyrosine in yeast. The following biosynthesis of terpenoid moiety involves reactions of prenylation, decarboxylation, and three hydroxylations alternating with three methylations. The order of these reactions are somewhat different between bacteria and yeast. Phylloquinone (vitamin K1), menaquinone (vitamin K2), and tocopherol (vitamin E) are fat-soluble vitamins. Phylloquinone is a compound present in all photosynthetic plants serving as a cofactor for photosystem I-mediated electron transport. Menaquinone is an obligatory component of the electron-transfer pathway in bacteria.

Reactions
4-Hydroxybenzoate + all-trans-Polyprenyl diphosphate => 4-Hydroxy-3-polyprenylbenzoate. all-trans-Polyprenyl diphosphate + 4-Hydroxybenzoate <=> 4-Hydroxy-3-polyprenylbenzoate + Diphosphate (R05000, EC 2.5.1.39). Catalysed by 4-hydroxybenzoate polyprenyltransferase: ubiA (SFB74_31640).
2-Methoxy-6-all-trans-polyprenyl-1,4-benzoquinol => 5-Methoxy-2-methyl-3-(all-trans-polyprenyl)benzene-1,4-diol. S-Adenosyl-L-methionine + 2-Methoxy-6-all-trans-polyprenyl-1,4-benzoquinol <=> S-Adenosyl-L-homocysteine + 5-Methoxy-2-methyl-3-(all-trans-polyprenyl)benzene-1,4-diol (R09737, EC 2.1.1.201). Catalysed by demethylmenaquinone methyltransferase / 2-methoxy-6-polyprenyl-1,4-benzoquinol methylase: ubiE (SFB74_26210).
Demethylmenaquinol => Menaquinol. Demethylmenaquinol + S-Adenosyl-L-methionine <=> Menaquinol + S-Adenosyl-L-homocysteine (R09736, EC 2.1.1.163). Catalysed by demethylmenaquinone methyltransferase / 2-methoxy-6-polyprenyl-1,4-benzoquinol methylase: ubiE.
2-Polyprenyl-6-hydroxyphenol => 2-Polyprenyl-6-methoxyphenol. 2-Polyprenyl-6-hydroxyphenol + S-Adenosyl-L-methionine <=> 2-Polyprenyl-6-methoxyphenol + S-Adenosyl-L-homocysteine (R08769, EC 2.1.1.222). Catalysed by 2-polyprenyl-6-hydroxyphenyl methylase / 3-demethylubiquinone-9 3-methyltransferase: ubiG (SFB74_09890).
3-Demethylubiquinol => Ubiquinol. S-Adenosyl-L-methionine + 3-Demethylubiquinol <=> S-Adenosyl-L-homocysteine + Ubiquinol (R12657, EC 2.1.1.64). Catalysed by 2-polyprenyl-6-hydroxyphenyl methylase / 3-demethylubiquinone-9 3-methyltransferase: ubiG.
2-Polyprenyl-6-methoxy-1,4-benzoquinone + S-Adenosyl-L-methionine <=> 2-Polyprenyl-3-methyl-6-methoxy-1,4-benzoquinone + S-Adenosyl-L-homocysteine (R08774). Catalysed by demethylmenaquinone methyltransferase / 2-methoxy-6-polyprenyl-1,4-benzoquinol methylase: ubiE.
